Organism: Paraburkholderia xenovorans LB400, genome GCF_000013645.1 (Betaproteobacteria); 12 of 12 orthologous groups of one pathway present.

- ArgA, N-acetylglutamate synthase (COG1246; EC 2.3.1.1): BXE_RS14420 (WP_011489016.1, 462 aa), BXE_RS38515 (WP_011493554.1, 182 aa)
  L-glutamate + acetyl-CoA = N-acetyl-L-glutamate + CoA + H(+)
- ArgJ, Glutamate N-acetyltransferase (ornithine transacetylase) (COG1364; EC 2.3.1.1;EC 2.3.1.35): BXE_RS19380 (WP_038457309.1, 413 aa)
  L-glutamate + acetyl-CoA = N-acetyl-L-glutamate + CoA + H(+); N(2)-acetyl-L-ornithine + L-glutamate = N-acetyl-L-glutamate + L-ornithine
- ArgB, N-acetylglutamate kinase (COG0548; EC 2.7.2.8): BXE_RS00385 (WP_007179687.1, 299 aa), BXE_RS14420 (WP_011489016.1, 462 aa)
  N-acetyl-L-glutamate + ATP = N-acetyl-L-glutamyl 5-phosphate + ADP
- ArgC, N-acetyl-gamma-glutamylphosphate reductase (COG0002; EC 1.2.1.38): BXE_RS20550 (WP_011490083.1, 315 aa)
  N-acetyl-L-glutamate 5-semialdehyde + phosphate + NADP(+) = N-acetyl-L-glutamyl 5-phosphate + NADPH + H(+)
- ArgD, Acetylornithine aminotransferase (COG0160; EC 2.6.1.11): BXE_RS23810 (WP_011490687.1, 433 aa), BXE_RS27275 (WP_011491356.1, 425 aa), BXE_RS32775 (WP_040124519.1, 427 aa)
  N(2)-acetyl-L-ornithine + 2-oxoglutarate = N-acetyl-L-glutamate 5-semialdehyde + L-glutamate
- ArgD, Acetylornithine aminotransferase (COG4992; EC 2.6.1.11;EC 2.6.1.17): BXE_RS07510 (WP_011487763.1, 411 aa), BXE_RS17765 (WP_011489613.1, 394 aa)
  N(2)-acetyl-L-ornithine + 2-oxoglutarate = N-acetyl-L-glutamate 5-semialdehyde + L-glutamate; N-succinyl-(2S,6S)-2,6-diaminopimelate + 2-oxoglutarate = (S)-2-succinylamino-6-oxoheptanedioate + L-glutamate
- ArgE, Acetylornithine deacetylase (COG0624; EC 3.5.1.16): BXE_RS04800 (WP_011487272.1, 388 aa), BXE_RS10525 (WP_011488287.1, 416 aa), BXE_RS13635 (WP_038458706.1, 379 aa), BXE_RS14825 (WP_011489098.1, 426 aa), BXE_RS24395 (WP_011490800.1, 426 aa), BXE_RS31235 (WP_011492122.1, 487 aa), BXE_RS34135 (WP_011492681.1, 413 aa), BXE_RS39915 (WP_011493835.1, 119 aa), BXE_RS42845 (WP_011494395.1, 398 aa)
  N(2)-acetyl-L-ornithine + H2O = L-ornithine + acetate
- CarA, Carbamoylphosphate synthase small subunit (COG0505; EC 6.3.5.5): BXE_RS15695 (WP_038457568.1, 384 aa)
  hydrogencarbonate + L-glutamine + 2 ATP + H2O = carbamoyl phosphate + L-glutamate + 2 ADP + phosphate + 2 H(+)
- CarB, Carbamoylphosphate synthase large subunit (COG0458; EC 6.3.5.5): BXE_RS15690 (WP_011489253.1, 1084 aa)
  hydrogencarbonate + L-glutamine + 2 ATP + H2O = carbamoyl phosphate + L-glutamate + 2 ADP + phosphate + 2 H(+)
- ArgF, Ornithine carbamoyltransferase (COG0078; EC 2.1.3.3): BXE_RS12625 (WP_011488690.1, 332 aa), BXE_RS18110 (WP_011489675.1, 309 aa), BXE_RS40180 (WP_040123684.1, 334 aa)
  carbamoyl phosphate + L-ornithine = L-citrulline + phosphate + H(+)
- ArgG, Argininosuccinate synthase (COG0137; EC 6.3.4.5): BXE_RS18115 (WP_011489676.1, 408 aa)
  L-citrulline + L-aspartate + ATP = 2-(N(omega)-L-arginino)succinate + AMP + diphosphate + H(+)
- ArgH, Argininosuccinate lyase (COG0165; EC 4.3.2.1): BXE_RS05040 (WP_011487313.1, 468 aa)
  2-(N(omega)-L-arginino)succinate = fumarate + L-arginine

Pathway or system: Arginine biosynthesis.
